Transport, Outer Membrane Porin in Lactobacillus nasuensis JCM 17158
Subsystem of EMBL GEMs Lactobacillus nasuensis JCM 17158, a genome-scale metabolic model of Lactobacillus nasuensis JCM 17158. It holds 36 reactions and 1 gene.
The model file names no subsystems; reactions are grouped by the subsystem or pathway that their identifiers have in BiGG, VMH, KEGG or MetaCyc, so a group may be only a fragment of its pathway.

1. 23cAMP transport via diffusion (extracellular to periplasm) (23CAMPtex)
   2',3'-Cyclic AMP [extracellular space] <=> 2',3'-Cyclic AMP [periplasm]

2. 23cCMP transport via diffusion (extracellular to periplasm) (23CCMPtex)
   2',3'-Cyclic CMP [extracellular space] <=> 2',3'-Cyclic CMP [periplasm]

3. 23cUMP transport via diffusion (extracellular to periplasm) (23CUMPtex)
   2',3'-Cyclic UMP [extracellular space] <=> 2',3'-Cyclic UMP [periplasm]

4. LalaDgluMdapDala (pentapeptide) transport via diffusion (extracellular to periplasm) (4PEPTtex)
   L-alanine-D-glutamate-meso-2,6-diaminoheptanedioate-D-alanine [extracellular space] <=> L-alanine-D-glutamate-meso-2,6-diaminoheptanedioate-D-alanine [periplasm]

5. Adenine transport via diffusion (extracellular to periplasm) (ADEtex)
   Adenine [extracellular space] <=> Adenine [periplasm]

6. GlcNAc-anhMurNAc transport via diffusion (extracellular to periplasm) (ANHGMtex)
   N-Acetyl-D-glucosamine(anhydrous)N-Acetylmuramic acid [extracellular space] <=> N-Acetyl-D-glucosamine(anhydrous)N-Acetylmuramic acid [periplasm]

7. Calcium (Ca+2) transport via diffusion (extracellular to periplasm) (CA2tex), EC 3.6.3.8
   Calcium [extracellular space] <=> Calcium [periplasm]

8. Cadmium (Cd+2) transport via diffusion (extracellular to periplasm) (CD2tex)
   Cadmium [extracellular space] <=> Cadmium [periplasm]

9. Chloride (Cl-1) transport via diffusion (extracellular to periplasm) (CLtex)
   Chloride [extracellular space] <=> Chloride [periplasm]

10. Cobalt (Co+2) transport via diffusion (extracellular to periplasm) (COBALT2tex)
   Co2+ [extracellular space] <=> Co2+ [periplasm]

11. L-carnitine transport via diffusion (extracellular to periplasm) (CRNtex)
   L-Carnitine [extracellular space] <=> L-Carnitine [periplasm]

12. Copper (Cu+1) transport via diffusion (extracellular to periplasm) (CUtex)
   Cu+ [extracellular space] <=> Cu+ [periplasm]

13. D-Alanine transport via diffusion (extracellular to periplasm) (DALAtex)
   D-Alanine [extracellular space] <=> D-Alanine [periplasm]

14. D-arabinose transport via diffusion (extracellular to periplasm) (DARBtex)
   D Arabinose [extracellular space] <=> D Arabinose [periplasm]
   Genes: WP_082603282.1

15. D-galactose transport via diffusion (extracellular to periplasm) (GALtex)
   D-Galactose [extracellular space] <=> D-Galactose [periplasm]

16. Glucose transport via diffusion (extracellular to periplasm) (GLCtex)
   D-Glucose [extracellular space] <=> D-Glucose [periplasm]

17. H2O transport via diffusion (extracellular to periplasm) (H2Otex)
   H2O [extracellular space] <=> H2O [periplasm]
   Genes: none (spontaneous)

18. 3-hydroxycinnamic acid transport via diffusion (extracellular to periplasm) (HCINNMtex)
   3-hydroxycinnamic acid [extracellular space] <=> 3-hydroxycinnamic acid [periplasm]

19. L-histidine transport via diffusion (extracellular to periplasm) (HIStex)
   L-Histidine [extracellular space] <=> L-Histidine [periplasm]

20. 3-(3-hydroxyphenyl)propionate transport via diffusion (extracellular to periplasm) (HPPPNtex)
   3-(3-hydroxy-phenyl)propionate [extracellular space] <=> 3-(3-hydroxy-phenyl)propionate [periplasm]

21. Lactose transport via diffusion (extracellular to periplasm) (LCTStex)
   Lactose [extracellular space] <=> Lactose [periplasm]

22. L-lysine transport via diffusion (extracellular to periplasm) (LYStex)
   L-Lysine [extracellular space] <=> L-Lysine [periplasm]

23. L-methionine transport via diffusion (extracellular to periplasm) (METtex)
   L-Methionine [extracellular space] <=> L-Methionine [periplasm]

24. Magnesium (Mg+2) transport via diffusion (extracellular to periplasm) (MG2tex)
   Magnesium [extracellular space] <=> Magnesium [periplasm]

25. Manganese (Mn+2) transport via diffusion (extracellular to periplasm) (MNtex)
   Mn2+ [extracellular space] <=> Mn2+ [periplasm]

26. Methanesulfonate transport via diffusion (extracellular to periplasm) (MSO3tex)
   Methanesulfonate [extracellular space] <=> Methanesulfonate [periplasm]

27. Nitrious oxide transport via diffusion (extracellular to periplasm) (N2Otex)
   Nitrous oxide [extracellular space] <=> Nitrous oxide [periplasm]

28. Ammonia transport via diffusion (extracellular to periplasm) (NH4tex)
   Ammonium [extracellular space] <=> Ammonium [periplasm]
   Genes: none (spontaneous)

29. Nitrite transport via diffusion (extracellular to periplasm) (NO2tex)
   Nitrite [extracellular space] <=> Nitrite [periplasm]

30. Nitric oxide transport via diffusion (extracellular to periplasm) (NOtex)
   Nitric oxide [extracellular space] <=> Nitric oxide [periplasm]

31. Phosphate transport via diffusion (extracellular to periplasm) (PItex)
   Phosphate [extracellular space] <=> Phosphate [periplasm]

32. Pyruvate transport via diffusion (extracellular to periplasm) (PYRtex)
   Pyruvate [extracellular space] <=> Pyruvate [periplasm]

33. L-serine transport via diffusion (extracellular to periplasm) (SERtex)
   L-Serine [extracellular space] <=> L-Serine [periplasm]

34. Succinate transport via diffusion (extracellular to periplasm) (SUCCtex)
   Succinate [extracellular space] <=> Succinate [periplasm]

35. L-threonine transport via diffusion (extracellular to periplasm) (THRtex)
   L-Threonine [extracellular space] <=> L-Threonine [periplasm]

36. Zinc (Zn+2) transport via diffusion (extracellular to periplasm) (Zn2tex)
   Zinc [extracellular space] <=> Zinc [periplasm]